# F511_02597 targets

Organism: Dorcoceras hygrometricum
Source: PlantRegMap
Method: promoter motif matches that lie in conserved elements or pass the FunTFBS conservation filter

Targets with a functional binding site (FunTFBS) (1):
F511_14746

Targets with a motif in a conserved element (49):
F511_00087 F511_00088 F511_00243 F511_00592 F511_01828 F511_03156 F511_04017 F511_05005 F511_05930 F511_06097 F511_06234 F511_07493 F511_08075 F511_08129 F511_08605 F511_08792 F511_09168 F511_10291 F511_11044 F511_13243 F511_14077 F511_14461 F511_14601 F511_14898 F511_15536
F511_16595 F511_16995 F511_18298 F511_18377 F511_20708 F511_23936 F511_24349 F511_25739 F511_25773 F511_26138 F511_26170 F511_27401 F511_27499 F511_28573 F511_30313 F511_30490 F511_31321 F511_32447 F511_33411 F511_33668 F511_34256 F511_35048 F511_37267 F511_42417
